Pathway: Lysine degradation - Leifsonia xyli subsp. xyli CTCB07
KEGG pathway lxx00310
Organism: Leifsonia xyli subsp. xyli CTCB07 (Prokaryotes > Bacteria > Actinomycetota > Leifsonia)
Derived from the reference map by orthology, which does not show that the pathway is active here.
Class: Metabolism > Amino acid metabolism

## Reactions
5-Aminopentanoate <=> 5-Oxopentanoate. 5-Aminopentanoate + 2-Oxoglutarate <=> 5-Oxopentanoate + L-Glutamate (R02274, EC 2.6.1.48). Catalysed by 4-aminobutyrate aminotransferase / (S)-3-amino-2-methylpropionate transaminase / 5-aminovalerate transaminase: goaG (Lxx12130), gabT (Lxx12170).
Acetoacetyl-CoA => Acetyl-CoA. 2 Acetyl-CoA <=> CoA + Acetoacetyl-CoA (R00238, EC 2.3.1.9). Catalysed by acetyl-CoA C-acetyltransferase: yhfS (Lxx20900).
Enzyme N6-(dihydrolipoyl)lysine => Enzyme N6-(lipoyl)lysine. Enzyme N6-(dihydrolipoyl)lysine + NAD+ <=> Enzyme N6-(lipoyl)lysine + NADH + H+ (R07618, EC 1.8.1.4). Catalysed by dihydrolipoyl dehydrogenase: Lxx10150.
